MapMan bin: RNA biosynthesis > transcriptional regulation (part 2 of 2)
Species: Elaeis guineensis
Database: MapMan bin assignment (PLAZA 5.0)
Identifier: 15.5
Parent bin: RNA biosynthesis
Child terms with annotated genes: RNA biosynthesis > transcriptional regulation > C2C2 transcription factor superfamily (107); RNA biosynthesis > transcriptional regulation > transcription factor (E2F) (6); RNA biosynthesis > transcriptional regulation > transcription factor (EIL) (2); RNA biosynthesis > transcriptional regulation > transcription factor (GRAS) (60); RNA biosynthesis > transcriptional regulation > transcription factor (HSF) (29); RNA biosynthesis > transcriptional regulation > transcription factor (MADS/AGL) (51); RNA biosynthesis > transcriptional regulation > transcription factor (C2H2-ZF) (140); RNA biosynthesis > transcriptional regulation > transcription factor (C3H-ZF) (42); RNA biosynthesis > transcriptional regulation > transcription factor (NAC) (129); RNA biosynthesis > transcriptional regulation > transcription factor (SBP) (26); RNA biosynthesis > transcriptional regulation > transcription factor (TCP) (30); RNA biosynthesis > transcriptional regulation > MYB  transcription factor superfamily (116); RNA biosynthesis > transcriptional regulation > transcription factor (Trihelix) (35); RNA biosynthesis > transcriptional regulation > transcription factor (TUB) (13); RNA biosynthesis > transcriptional regulation > WRKY transcription factor activity (104); RNA biosynthesis > transcriptional regulation > transcription factor (ARR-B) (11); RNA biosynthesis > transcriptional regulation > transcription factor (AS2/LOB) (48); RNA biosynthesis > transcriptional regulation > transcription factor (ARID) (6); RNA biosynthesis > transcriptional regulation > transcription factor (CAMTA) (9); RNA biosynthesis > transcriptional regulation > transcription factor (ELF3) (3); RNA biosynthesis > transcriptional regulation > transcription factor (GeBP) (7); RNA biosynthesis > transcriptional regulation > transcription factor (PHD) (7); RNA biosynthesis > transcriptional regulation > Homeobox  transcription factor superfamily (132); RNA biosynthesis > transcriptional regulation > transcription factor (bHLH) (202); RNA biosynthesis > transcriptional regulation > transcription factor (BBR/BPC) (11); RNA biosynthesis > transcriptional regulation > transcription factor (BSD) (11); RNA biosynthesis > transcriptional regulation > transcription factor (VOZ) (4); RNA biosynthesis > transcriptional regulation > transcription factor (OFP) (27); RNA biosynthesis > transcriptional regulation > phosphatase-type transcription factor (DBP) (10); RNA biosynthesis > transcriptional regulation > transcription factor (BZR) (15); RNA biosynthesis > transcriptional regulation > transcription factor (LFY) (2); RNA biosynthesis > transcriptional regulation > transcription factor (LIM) (8); RNA biosynthesis > transcriptional regulation > bZIP  transcription factor superfamily (101); RNA biosynthesis > transcriptional regulation > transcription factor (HRT) (1); RNA biosynthesis > transcriptional regulation > transcription factor (PLATZ) (18); RNA biosynthesis > transcriptional regulation > transcription factor (ULT) (2); RNA biosynthesis > transcriptional regulation > transcription factor (TIFY) (14); RNA biosynthesis > transcriptional regulation > transcription factor (FRS/FRF) (6); RNA biosynthesis > transcriptional regulation > transcription factor (SRS) (5); RNA biosynthesis > transcriptional regulation > transcription factor (SAP) (1); RNA biosynthesis > transcriptional regulation > transcription factor (HUA2) (4); RNA biosynthesis > transcriptional regulation > transcription factor (DPB3) (1); RNA biosynthesis > transcriptional regulation > NF-Y transcription factor complex (39); RNA biosynthesis > transcriptional regulation > B3  transcription factor superfamily (48); RNA biosynthesis > transcriptional regulation > GRF-GIF transcription factor complex (19); RNA biosynthesis > transcriptional regulation > transcriptional repression (44); RNA biosynthesis > transcriptional regulation > transcriptional co-activator (BET/GTE) (12); RNA biosynthesis > transcriptional regulation > transcriptional co-activator (P15) (3); RNA biosynthesis > transcriptional regulation > transcriptional co-regulator (Pirin) (3); RNA biosynthesis > transcriptional regulation > NIN-like  transcription factor superfamily (16); RNA biosynthesis > transcriptional regulation > AP2/ERF  transcription factor superfamily (116); RNA biosynthesis > transcriptional regulation > AHL transcription factor superfamily (40); RNA biosynthesis > transcriptional regulation > transcription factor (TCX/CPP) (7)

RNA biosynthesis > transcriptional regulation > transcription factor (GeBP), continued:
- p5.00_sc00058_p0107
- p5.00_sc00060_p0104

RNA biosynthesis > transcriptional regulation > transcription factor (PHD) (7):
- p5.00_sc00045_p0035
- p5.00_sc00012_p0014
- p5.00_sc00001_p0677
- p5.00_sc00158_p0025
- p5.00_sc00026_p0027
- p5.00_sc00192_p0010
- p5.00_sc00263_p0010

RNA biosynthesis > transcriptional regulation > Homeobox  transcription factor superfamily (132):
- p5.00_sc00001_p0105
- p5.00_sc00001_p0157
- p5.00_sc00001_p0952
- p5.00_sc00002_p0038
- p5.00_sc00002_p0067
- p5.00_sc00002_p0190
- p5.00_sc00002_p0293
- p5.00_sc00002_p0434
- p5.00_sc00002_p0436
- p5.00_sc00003_p0051
- p5.00_sc00003_p0123
- p5.00_sc00004_p0324
- p5.00_sc00005_p0035
- p5.00_sc00005_p0152
- p5.00_sc00005_p0230
- p5.00_sc00006_p0207
- p5.00_sc00007_p0181
- p5.00_sc00007_p0270
- p5.00_sc00008_p0197
- p5.00_sc00008_p0275
- p5.00_sc00011_p0117
- p5.00_sc00011_p0118
- p5.00_sc00011_p0119
- p5.00_sc00012_p0117
- p5.00_sc00012_p0205
- p5.00_sc00013_p0025
- p5.00_sc00013_p0093
- p5.00_sc00014_p0193
- p5.00_sc00015_p0110
- p5.00_sc00016_p0014
- p5.00_sc00016_p0016
- p5.00_sc00016_p0198
- p5.00_sc00017_p0004
- p5.00_sc00017_p0223
- p5.00_sc00018_p0215
- p5.00_sc00019_p0069
- p5.00_sc00019_p0215
- p5.00_sc00020_p0039
- p5.00_sc00020_p0091
- p5.00_sc00021_p0054
- p5.00_sc00022_p0051
- p5.00_sc00023_p0101
- p5.00_sc00024_p0066
- p5.00_sc00026_p0087
- p5.00_sc00027_p0025
- p5.00_sc00027_p0026
- p5.00_sc00029_p0063
- p5.00_sc00029_p0064
- p5.00_sc00030_p0046
- p5.00_sc00030_p0072
- p5.00_sc00030_p0073
- p5.00_sc00031_p0002
- p5.00_sc00031_p0066
- p5.00_sc00032_p0054
- p5.00_sc00033_p0173
- p5.00_sc00034_p0077
- p5.00_sc00035_p0028
- p5.00_sc00035_p0063
- p5.00_sc00035_p0064
- p5.00_sc00036_p0114
- p5.00_sc00036_p0115
- p5.00_sc00036_p0180
- p5.00_sc00037_p0026
- p5.00_sc00038_p0124
- p5.00_sc00038_p0125
- p5.00_sc00038_p0126
- p5.00_sc00039_p0089
- p5.00_sc00039_p0165
- p5.00_sc00044_p0090
- p5.00_sc00045_p0144
- p5.00_sc00049_p0014
- p5.00_sc00049_p0038
- p5.00_sc00049_p0124
- p5.00_sc00049_p0145
- p5.00_sc00054_p0101
- p5.00_sc00060_p0024
- p5.00_sc00061_p0066
- p5.00_sc00062_p0036
- p5.00_sc00063_p0010
- p5.00_sc00063_p0091
- p5.00_sc00065_p0018
- p5.00_sc00065_p0098
- p5.00_sc00066_p0036
- p5.00_sc00068_p0063
- p5.00_sc00070_p0121
- p5.00_sc00071_p0105
- p5.00_sc00074_p0059
- p5.00_sc00075_p0005
- p5.00_sc00075_p0052
- p5.00_sc00077_p0070
- p5.00_sc00080_p0036
- p5.00_sc00083_p0032
- p5.00_sc00084_p0038
- p5.00_sc00084_p0105
- p5.00_sc00099_p0131
- p5.00_sc00104_p0083
- p5.00_sc00106_p0020
- p5.00_sc00112_p0015
- p5.00_sc00116_p0027
- p5.00_sc00122_p0037
- p5.00_sc00123_p0023
- p5.00_sc00123_p0027
- p5.00_sc00134_p0035
- p5.00_sc00142_p0013
- p5.00_sc00149_p0007
- p5.00_sc00159_p0004
- p5.00_sc00161_p0016
- p5.00_sc00164_p0012
- p5.00_sc00164_p0013
- p5.00_sc00166_p0070
- p5.00_sc00181_p0006
- p5.00_sc00182_p0017
- p5.00_sc00205_p0023
- p5.00_sc00220_p0025
- p5.00_sc00223_p0016
- p5.00_sc00236_p0002
- p5.00_sc00245_p0028
- p5.00_sc00247_p0007
- p5.00_sc00254_p0021
- p5.00_sc00260_p0012
- p5.00_sc00272_p0027
- p5.00_sc00323_p0004
- p5.00_sc00338_p0001
- p5.00_sc00355_p0006
- p5.00_sc00487_p0003
- p5.00_sc00858_p0001
- p5.00_sc01117_p0001
- p5.00_sc01147_p0001
- p5.00_sc01590_p0001
- p5.00_sc08740_p0001
- p5.00_sc09081_p0001
- p5.00_sc39476_p0001

RNA biosynthesis > transcriptional regulation > transcription factor (bHLH) (202):
p5.00_sc00135_p0023 p5.00_sc00049_p0128 p5.00_sc00332_p0010 p5.00_sc00009_p0116 p5.00_sc00160_p0005 p5.00_sc00001_p0326 p5.00_sc00001_p0558 p5.00_sc00001_p0765 p5.00_sc00004_p0016 p5.00_sc00096_p0048 p5.00_sc00149_p0055 p5.00_sc00196_p0010 p5.00_sc00167_p0060 p5.00_sc00009_p0115 p5.00_sc00103_p0050 p5.00_sc00033_p0225 p5.00_sc00111_p0014 p5.00_sc00051_p0097 p5.00_sc00034_p0162 p5.00_sc00410_p0011 p5.00_sc27682_p0001 p5.00_sc00006_p0059 p5.00_sc00246_p0023 p5.00_sc00057_p0055 p5.00_sc00208_p0012
p5.00_sc00312_p0021 p5.00_sc00063_p0006 p5.00_sc00044_p0129 p5.00_sc00011_p0163 p5.00_sc00013_p0147 p5.00_sc00029_p0045 p5.00_sc01114_p0001 p5.00_sc00044_p0044 p5.00_sc00030_p0091 p5.00_sc00019_p0043 p5.00_sc00003_p0175 p5.00_sc00006_p0109 p5.00_sc00125_p0026 p5.00_sc00410_p0025 p5.00_sc00085_p0053 p5.00_sc00020_p0100 p5.00_sc00009_p0171 p5.00_sc00036_p0184 p5.00_sc17850_p0001 p5.00_sc00265_p0013 p5.00_sc00055_p0001 p5.00_sc00007_p0242 p5.00_sc00099_p0004 p5.00_sc00068_p0076 p5.00_sc00079_p0055
p5.00_sc00009_p0215 p5.00_sc00123_p0009 p5.00_sc00001_p0167 p5.00_sc00802_p0003 p5.00_sc00149_p0002 p5.00_sc00203_p0012 p5.00_sc00148_p0034 p5.00_sc00029_p0044 p5.00_sc00031_p0069 p5.00_sc00094_p0023 p5.00_sc00048_p0034 p5.00_sc00025_p0112 p5.00_sc00031_p0080 p5.00_sc00042_p0104 p5.00_sc06587_p0001 p5.00_sc00189_p0010 p5.00_sc01919_p0002 p5.00_sc00008_p0233 p5.00_sc00013_p0192 p5.00_sc00005_p0248 p5.00_sc00020_p0176 p5.00_sc00232_p0015 p5.00_sc00036_p0140 p5.00_sc00042_p0026 p5.00_sc00054_p0113
p5.00_sc00001_p0280 p5.00_sc00001_p0829 p5.00_sc00020_p0081 p5.00_sc00029_p0043 p5.00_sc00151_p0001 p5.00_sc00090_p0051 p5.00_sc00063_p0046 p5.00_sc00019_p0095 p5.00_sc00136_p0033 p5.00_sc00002_p0083 p5.00_sc17644_p0001 p5.00_sc00004_p0230 p5.00_sc00121_p0011 p5.00_sc00001_p0930 p5.00_sc00027_p0117 p5.00_sc00103_p0032 p5.00_sc00001_p0942 p5.00_sc00054_p0107 p5.00_sc00002_p0452 p5.00_sc00017_p0080 p5.00_sc00163_p0023 p5.00_sc00022_p0057 p5.00_sc00007_p0243 p5.00_sc00001_p0427 p5.00_sc00013_p0210
p5.00_sc00111_p0036 p5.00_sc00029_p0042 p5.00_sc00060_p0113 p5.00_sc00174_p0015 p5.00_sc00008_p0320 p5.00_sc00065_p0112 p5.00_sc00001_p0802 p5.00_sc00049_p0027 p5.00_sc00018_p0152 p5.00_sc00079_p0020 p5.00_sc00037_p0154 p5.00_sc00116_p0079 p5.00_sc00002_p0221 p5.00_sc00002_p0453 p5.00_sc00001_p0552 p5.00_sc00014_p0023 p5.00_sc00229_p0023 p5.00_sc00058_p0021 p5.00_sc00080_p0108 p5.00_sc00701_p0002 p5.00_sc00629_p0001 p5.00_sc00701_p0001 p5.00_sc00033_p0189 p5.00_sc00213_p0018 p5.00_sc00036_p0155
p5.00_sc00025_p0111 p5.00_sc00029_p0040 p5.00_sc00074_p0042 p5.00_sc00364_p0004 p5.00_sc00011_p0098 p5.00_sc00008_p0279 p5.00_sc00101_p0053 p5.00_sc00031_p0112 p5.00_sc00076_p0114 p5.00_sc01898_p0001 p5.00_sc00017_p0071 p5.00_sc00063_p0082 p5.00_sc00213_p0015 p5.00_sc00020_p0080 p5.00_sc00228_p0021 p5.00_sc00033_p0226 p5.00_sc00011_p0131 p5.00_sc00035_p0041 p5.00_sc00034_p0134 p5.00_sc00039_p0130 p5.00_sc00127_p0054 p5.00_sc00019_p0207 p5.00_sc00003_p0198 p5.00_sc00064_p0041 p5.00_sc00139_p0024
p5.00_sc00019_p0039 p5.00_sc00001_p0058 p5.00_sc00029_p0082 p5.00_sc00214_p0001 p5.00_sc00232_p0008 p5.00_sc00332_p0020 p5.00_sc00031_p0150 p5.00_sc00120_p0001 p5.00_sc00002_p0093 p5.00_sc00077_p0080 p5.00_sc00038_p0181 p5.00_sc00129_p0028 p5.00_sc00005_p0217 p5.00_sc00001_p0224 p5.00_sc00033_p0188 p5.00_sc00049_p0031 p5.00_sc00403_p0004 p5.00_sc00014_p0125 p5.00_sc00082_p0047 p5.00_sc00053_p0063 p5.00_sc00002_p0409 p5.00_sc00050_p0144 p5.00_sc00118_p0001 p5.00_sc00001_p0878 p5.00_sc00002_p0322
p5.00_sc00057_p0068 p5.00_sc00044_p0138 p5.00_sc00068_p0101 p5.00_sc00010_p0009 p5.00_sc00018_p0133 p5.00_sc00087_p0064 p5.00_sc00035_p0035 p5.00_sc00123_p0047 p5.00_sc00719_p0001 p5.00_sc00047_p0002 p5.00_sc00122_p0053 p5.00_sc00127_p0065 p5.00_sc00254_p0002 p5.00_sc00057_p0056 p5.00_sc02587_p0002 p5.00_sc00028_p0066 p5.00_sc04317_p0001 p5.00_sc01857_p0001 p5.00_sc00023_p0054 p5.00_sc00069_p0118 p5.00_sc00360_p0024 p5.00_sc00017_p0265 p5.00_sc00011_p0096 p5.00_sc01142_p0001 p5.00_sc00072_p0036
p5.00_sc00048_p0067 p5.00_sc00083_p0003

RNA biosynthesis > transcriptional regulation > transcription factor (BBR/BPC) (11):
p5.00_sc00002_p0402, p5.00_sc00004_p0322, p5.00_sc00004_p0323, p5.00_sc00016_p0065, p5.00_sc00036_p0113, p5.00_sc00053_p0057, p5.00_sc00066_p0035, p5.00_sc00075_p0035, p5.00_sc00075_p0036, p5.00_sc00164_p0011, p5.00_sc00775_p0002

RNA biosynthesis > transcriptional regulation > transcription factor (BSD) (11):
- p5.00_sc00026_p0100
- p5.00_sc00030_p0057
- p5.00_sc00056_p0010
- p5.00_sc00080_p0066
- p5.00_sc00087_p0061
- p5.00_sc00111_p0011
- p5.00_sc00236_p0029
- p5.00_sc00279_p0010
- p5.00_sc00365_p0004
- p5.00_sc00748_p0001
- p5.00_sc05687_p0001

RNA biosynthesis > transcriptional regulation > transcription factor (VOZ) (4):
- p5.00_sc00254_p0025
- p5.00_sc00001_p0534
- p5.00_sc00213_p0030
- p5.00_sc00065_p0023

RNA biosynthesis > transcriptional regulation > transcription factor (OFP) (27):
- p5.00_sc00001_p0191
- p5.00_sc00001_p0391
- p5.00_sc00002_p0413
- p5.00_sc00002_p0473
- p5.00_sc00003_p0296
- p5.00_sc00005_p0042
- p5.00_sc00007_p0086
- p5.00_sc00012_p0097
- p5.00_sc00015_p0029
- p5.00_sc00016_p0050
- p5.00_sc00018_p0014
- p5.00_sc00018_p0233
- p5.00_sc00033_p0112
- p5.00_sc00041_p0028
- p5.00_sc00059_p0107
- p5.00_sc00059_p0121
- p5.00_sc00106_p0032
- p5.00_sc00182_p0043
- p5.00_sc00182_p0044
- p5.00_sc00217_p0007
- p5.00_sc00360_p0004
- p5.00_sc04759_p0001
- p5.00_sc06092_p0001
- p5.00_sc09303_p0001
- p5.00_sc09677_p0001
- p5.00_sc14810_p0001
- p5.00_sc24172_p0001

RNA biosynthesis > transcriptional regulation > phosphatase-type transcription factor (DBP) (10):
- p5.00_sc00010_p0026
- p5.00_sc00007_p0202
- p5.00_sc00080_p0044
- p5.00_sc00262_p0013
- p5.00_sc00017_p0031
- p5.00_sc00218_p0003
- p5.00_sc01170_p0002
- p5.00_sc00104_p0020
- p5.00_sc00037_p0032
- p5.00_sc00033_p0196

RNA biosynthesis > transcriptional regulation > transcription factor (BZR) (15):
- p5.00_sc00001_p0190
- p5.00_sc00013_p0018
- p5.00_sc00018_p0012
- p5.00_sc00028_p0021
- p5.00_sc00045_p0038
- p5.00_sc00059_p0105
- p5.00_sc00071_p0032
- p5.00_sc00106_p0015
- p5.00_sc00135_p0036
- p5.00_sc00135_p0037
- p5.00_sc00195_p0010
- p5.00_sc00398_p0001
- p5.00_sc00535_p0002
- p5.00_sc01149_p0001
- p5.00_sc12493_p0001

RNA biosynthesis > transcriptional regulation > transcription factor (LFY) (2):
p5.00_sc00046_p0050 p5.00_sc00057_p0088

RNA biosynthesis > transcriptional regulation > transcription factor (LIM) (8):
p5.00_sc00084_p0067, p5.00_sc00020_p0232, p5.00_sc00047_p0038, p5.00_sc00020_p0012, p5.00_sc00226_p0020, p5.00_sc00427_p0003, p5.00_sc00090_p0011, p5.00_sc00005_p0110

RNA biosynthesis > transcriptional regulation > bZIP  transcription factor superfamily (101):
p5.00_sc00001_p0248, p5.00_sc00002_p0016, p5.00_sc00002_p0026, p5.00_sc00002_p0056, p5.00_sc00002_p0401, p5.00_sc00003_p0176, p5.00_sc00003_p0429, p5.00_sc00004_p0393, p5.00_sc00005_p0274, p5.00_sc00006_p0131, p5.00_sc00007_p0098, p5.00_sc00007_p0273, p5.00_sc00008_p0086, p5.00_sc00009_p0104, p5.00_sc00009_p0244, p5.00_sc00009_p0245, p5.00_sc00011_p0165, p5.00_sc00012_p0057, p5.00_sc00012_p0077, p5.00_sc00012_p0113, p5.00_sc00012_p0125, p5.00_sc00014_p0081, p5.00_sc00015_p0041, p5.00_sc00015_p0126, p5.00_sc00016_p0067,
p5.00_sc00018_p0070, p5.00_sc00019_p0045, p5.00_sc00020_p0168, p5.00_sc00025_p0094, p5.00_sc00031_p0014, p5.00_sc00032_p0077, p5.00_sc00033_p0121, p5.00_sc00034_p0026, p5.00_sc00034_p0127, p5.00_sc00036_p0128, p5.00_sc00036_p0206, p5.00_sc00037_p0138, p5.00_sc00039_p0018, p5.00_sc00040_p0017, p5.00_sc00043_p0035, p5.00_sc00043_p0056, p5.00_sc00044_p0124, p5.00_sc00045_p0058, p5.00_sc00049_p0056, p5.00_sc00050_p0018, p5.00_sc00053_p0053, p5.00_sc00053_p0056, p5.00_sc00054_p0062, p5.00_sc00054_p0063, p5.00_sc00060_p0079,
p5.00_sc00061_p0005, p5.00_sc00065_p0059, p5.00_sc00065_p0090, p5.00_sc00072_p0032, p5.00_sc00072_p0089, p5.00_sc00072_p0090, p5.00_sc00075_p0023, p5.00_sc00075_p0081, p5.00_sc00075_p0094, p5.00_sc00080_p0087, p5.00_sc00086_p0016, p5.00_sc00086_p0052, p5.00_sc00089_p0030, p5.00_sc00094_p0040, p5.00_sc00096_p0011, p5.00_sc00096_p0040, p5.00_sc00101_p0045, p5.00_sc00106_p0022, p5.00_sc00111_p0040, p5.00_sc00119_p0021, p5.00_sc00120_p0021, p5.00_sc00120_p0042, p5.00_sc00121_p0050, p5.00_sc00126_p0072, p5.00_sc00127_p0035,
p5.00_sc00127_p0068, p5.00_sc00131_p0046, p5.00_sc00139_p0020, p5.00_sc00148_p0035, p5.00_sc00164_p0035, p5.00_sc00182_p0021, p5.00_sc00182_p0060, p5.00_sc00189_p0030, p5.00_sc00189_p0043, p5.00_sc00210_p0004, p5.00_sc00220_p0023, p5.00_sc00232_p0013, p5.00_sc00241_p0001, p5.00_sc00254_p0043, p5.00_sc00276_p0002, p5.00_sc00291_p0023, p5.00_sc00389_p0001, p5.00_sc00464_p0001, p5.00_sc00464_p0005, p5.00_sc00464_p0006, p5.00_sc00548_p0002, p5.00_sc00772_p0005, p5.00_sc01176_p0001, p5.00_sc01290_p0001, p5.00_sc04018_p0001,
p5.00_sc14973_p0001

RNA biosynthesis > transcriptional regulation > transcription factor (HRT) (1):
p5.00_sc00067_p0029

RNA biosynthesis > transcriptional regulation > transcription factor (PLATZ) (18):
p5.00_sc00002_p0089, p5.00_sc00002_p0248, p5.00_sc00004_p0077, p5.00_sc00005_p0027, p5.00_sc00010_p0143, p5.00_sc00017_p0175, p5.00_sc00020_p0137, p5.00_sc00023_p0005, p5.00_sc00031_p0068, p5.00_sc00037_p0034, p5.00_sc00042_p0122, p5.00_sc00058_p0059, p5.00_sc00080_p0005, p5.00_sc00134_p0088, p5.00_sc00218_p0008, p5.00_sc00332_p0013, p5.00_sc00578_p0005, p5.00_sc06606_p0001

RNA biosynthesis > transcriptional regulation > transcription factor (ULT) (2):
- p5.00_sc00259_p0018
- p5.00_sc00154_p0050

RNA biosynthesis > transcriptional regulation > transcription factor (TIFY) (14):
- p5.00_sc00064_p0081
- p5.00_sc00407_p0006
- p5.00_sc00064_p0006
- p5.00_sc00036_p0058
- p5.00_sc00004_p0208
- p5.00_sc00035_p0163
- p5.00_sc00467_p0004
- p5.00_sc00004_p0249
- p5.00_sc00407_p0005
- p5.00_sc00057_p0052
- p5.00_sc00105_p0035
- p5.00_sc00004_p0377
- p5.00_sc00879_p0001
- p5.00_sc00620_p0002

RNA biosynthesis > transcriptional regulation > transcription factor (FRS/FRF) (6):
- p5.00_sc00039_p0048
- p5.00_sc00006_p0194
- p5.00_sc00097_p0044
- p5.00_sc00006_p0151
- p5.00_sc00034_p0115
- p5.00_sc00104_p0003

RNA biosynthesis > transcriptional regulation > transcription factor (SRS) (5):
- p5.00_sc00022_p0069
- p5.00_sc00002_p0514
- p5.00_sc00231_p0021
- p5.00_sc00681_p0001
- p5.00_sc00032_p0044

RNA biosynthesis > transcriptional regulation > transcription factor (SAP) (1):
p5.00_sc00412_p0001

RNA biosynthesis > transcriptional regulation > transcription factor (HUA2) (4):
- p5.00_sc00017_p0085
- p5.00_sc00103_p0067
- p5.00_sc00108_p0011
- p5.00_sc00235_p0008

RNA biosynthesis > transcriptional regulation > transcription factor (DPB3) (1):
p5.00_sc00039_p0083

RNA biosynthesis > transcriptional regulation > NF-Y transcription factor complex (39):
- p5.00_sc00010_p0138
- p5.00_sc00021_p0047
- p5.00_sc00010_p0139
- p5.00_sc00970_p0001
- p5.00_sc00133_p0044
- p5.00_sc00004_p0027
- p5.00_sc00070_p0129
- p5.00_sc00073_p0068
- p5.00_sc00111_p0003
- p5.00_sc00003_p0155
- p5.00_sc01450_p0002
- p5.00_sc00309_p0008
- p5.00_sc00049_p0049
- p5.00_sc04126_p0001
- p5.00_sc00018_p0109
- p5.00_sc00295_p0007
- p5.00_sc00036_p0096
- p5.00_sc00126_p0015
- p5.00_sc00107_p0017
- p5.00_sc00483_p0001
- p5.00_sc00068_p0012
- p5.00_sc00019_p0008
- p5.00_sc00247_p0008
- p5.00_sc00113_p0019
- p5.00_sc00055_p0086
- p5.00_sc00004_p0288
- p5.00_sc00038_p0053
- p5.00_sc00161_p0015
- p5.00_sc00121_p0082
- p5.00_sc00011_p0058
- p5.00_sc00004_p0287
- p5.00_sc00070_p0131
- p5.00_sc03022_p0001
- p5.00_sc00087_p0052
- p5.00_sc00017_p0156
- p5.00_sc00035_p0009
- p5.00_sc00066_p0004
- p5.00_sc00197_p0011
- p5.00_sc00042_p0116

RNA biosynthesis > transcriptional regulation > B3  transcription factor superfamily (48):
- p5.00_sc00218_p0012
- p5.00_sc00018_p0191
- p5.00_sc00149_p0045
- p5.00_sc00002_p0149
- p5.00_sc00013_p0105
- p5.00_sc00043_p0099
- p5.00_sc00075_p0022
- p5.00_sc00064_p0078
- p5.00_sc32138_p0001
- p5.00_sc00019_p0243
- p5.00_sc00007_p0100
- p5.00_sc00396_p0002
- p5.00_sc00003_p0090
- p5.00_sc00050_p0184
- p5.00_sc00360_p0015
- p5.00_sc00065_p0038
- p5.00_sc00310_p0022
- p5.00_sc00271_p0011
- p5.00_sc00163_p0020
- p5.00_sc00003_p0091
- p5.00_sc00024_p0070
- p5.00_sc00001_p0811
- p5.00_sc00057_p0069
- p5.00_sc00015_p0044
- p5.00_sc00619_p0001
- p5.00_sc00001_p0520
- p5.00_sc00046_p0058
- p5.00_sc00182_p0051
- p5.00_sc00173_p0048
- p5.00_sc00259_p0011
- p5.00_sc00161_p0004
- p5.00_sc00008_p0173
- p5.00_sc00010_p0047
- p5.00_sc00002_p0461
- p5.00_sc00555_p0001
- p5.00_sc00031_p0161
- p5.00_sc00103_p0008
- p5.00_sc00080_p0097
- p5.00_sc00012_p0168
- p5.00_sc00017_p0054
- p5.00_sc00206_p0002
- p5.00_sc00012_p0087
- p5.00_sc00033_p0122
- p5.00_sc00003_p0338
- p5.00_sc00122_p0025
- p5.00_sc00008_p0129
- p5.00_sc00071_p0104
- p5.00_sc00154_p0040

RNA biosynthesis > transcriptional regulation > GRF-GIF transcription factor complex (19):
p5.00_sc00030_p0065, p5.00_sc00141_p0003, p5.00_sc00004_p0274, p5.00_sc00081_p0012, p5.00_sc00132_p0015, p5.00_sc00011_p0137, p5.00_sc00487_p0001, p5.00_sc00133_p0021, p5.00_sc00016_p0075, p5.00_sc00123_p0005, p5.00_sc00036_p0025, p5.00_sc00100_p0025, p5.00_sc00002_p0395, p5.00_sc00035_p0121, p5.00_sc00036_p0082, p5.00_sc00027_p0020, p5.00_sc04005_p0001, p5.00_sc00029_p0090, p5.00_sc00311_p0007

RNA biosynthesis > transcriptional regulation > transcriptional repression (44):
- p5.00_sc00001_p0434
- p5.00_sc00002_p0040
- p5.00_sc00002_p0355
- p5.00_sc00004_p0348
- p5.00_sc00008_p0332
- p5.00_sc00011_p0028
- p5.00_sc00016_p0115
- p5.00_sc00017_p0300
- p5.00_sc00021_p0007
- p5.00_sc00024_p0019
- p5.00_sc00034_p0013
- p5.00_sc00037_p0044
- p5.00_sc00037_p0066
- p5.00_sc00041_p0065
- p5.00_sc00045_p0083
- p5.00_sc00050_p0019
- p5.00_sc00050_p0020
- p5.00_sc00050_p0150
- p5.00_sc00051_p0082
- p5.00_sc00051_p0083
- p5.00_sc00053_p0022
- p5.00_sc00053_p0023
- p5.00_sc00070_p0050
- p5.00_sc00074_p0005
- p5.00_sc00075_p0050
- p5.00_sc00076_p0071
- p5.00_sc00080_p0052
- p5.00_sc00083_p0086
- p5.00_sc00083_p0087
- p5.00_sc00089_p0010
- p5.00_sc00113_p0056
- p5.00_sc00116_p0070
- p5.00_sc00116_p0073
- p5.00_sc00121_p0046
- p5.00_sc00141_p0024
- p5.00_sc00151_p0046
- p5.00_sc00166_p0006
- p5.00_sc00166_p0016
- p5.00_sc00254_p0042
- p5.00_sc00293_p0009
- p5.00_sc00306_p0021
- p5.00_sc00307_p0011
- p5.00_sc00408_p0003
- p5.00_sc10340_p0001

RNA biosynthesis > transcriptional regulation > transcriptional co-activator (BET/GTE) (12):
p5.00_sc00004_p0203, p5.00_sc00038_p0036, p5.00_sc00028_p0122, p5.00_sc00209_p0030, p5.00_sc00006_p0027, p5.00_sc00194_p0010, p5.00_sc00050_p0025, p5.00_sc00020_p0124, p5.00_sc00005_p0272, p5.00_sc00034_p0033, p5.00_sc00045_p0044, p5.00_sc00001_p0261

RNA biosynthesis > transcriptional regulation > transcriptional co-activator (P15) (3):
- p5.00_sc00018_p0134
- p5.00_sc00045_p0117
- p5.00_sc00243_p0005

RNA biosynthesis > transcriptional regulation > transcriptional co-regulator (Pirin) (3):
- p5.00_sc00055_p0026
- p5.00_sc00246_p0010
- p5.00_sc01111_p0001

RNA biosynthesis > transcriptional regulation > NIN-like  transcription factor superfamily (16):
p5.00_sc00028_p0117, p5.00_sc00213_p0007, p5.00_sc00001_p0572, p5.00_sc00667_p0003, p5.00_sc00100_p0007, p5.00_sc00018_p0128, p5.00_sc00015_p0113, p5.00_sc13063_p0001, p5.00_sc00006_p0139, p5.00_sc00034_p0146, p5.00_sc00049_p0002, p5.00_sc00001_p0495, p5.00_sc00060_p0071, p5.00_sc00014_p0182, p5.00_sc00034_p0119, p5.00_sc00098_p0011

RNA biosynthesis > transcriptional regulation > AP2/ERF  transcription factor superfamily (116):
p5.00_sc00632_p0001, p5.00_sc00082_p0028, p5.00_sc00038_p0013, p5.00_sc00001_p0811, p5.00_sc00126_p0036, p5.00_sc00033_p0053, p5.00_sc00057_p0086, p5.00_sc00015_p0004, p5.00_sc00272_p0003, p5.00_sc01735_p0002, p5.00_sc00012_p0154, p5.00_sc00109_p0036, p5.00_sc00043_p0064, p5.00_sc00062_p0034, p5.00_sc00045_p0001, p5.00_sc00011_p0172, p5.00_sc00005_p0212, p5.00_sc00024_p0006, p5.00_sc00064_p0046, p5.00_sc00023_p0128, p5.00_sc00123_p0008, p5.00_sc00015_p0125, p5.00_sc00017_p0220, p5.00_sc00002_p0371, p5.00_sc00065_p0015,
p5.00_sc00053_p0040, p5.00_sc21795_p0001, p5.00_sc00134_p0037, p5.00_sc00003_p0246, p5.00_sc00025_p0041, p5.00_sc00263_p0023, p5.00_sc00033_p0131, p5.00_sc00002_p0179, p5.00_sc00121_p0004, p5.00_sc00046_p0052, p5.00_sc00037_p0020, p5.00_sc00042_p0007, p5.00_sc00042_p0087, p5.00_sc00017_p0221, p5.00_sc00101_p0031, p5.00_sc00121_p0091, p5.00_sc00102_p0030, p5.00_sc00053_p0027, p5.00_sc18054_p0001, p5.00_sc00004_p0010, p5.00_sc00029_p0084, p5.00_sc00011_p0134, p5.00_sc00049_p0079, p5.00_sc00031_p0034, p5.00_sc00001_p0864,
p5.00_sc00034_p0157, p5.00_sc00257_p0010, p5.00_sc00018_p0210, p5.00_sc00009_p0064, p5.00_sc00009_p0065, p5.00_sc00039_p0003, p5.00_sc00080_p0092, p5.00_sc00044_p0077, p5.00_sc01144_p0001, p5.00_sc00202_p0012, p5.00_sc00022_p0089, p5.00_sc00042_p0102, p5.00_sc00032_p0024, p5.00_sc00450_p0001, p5.00_sc00019_p0077, p5.00_sc00254_p0019, p5.00_sc00794_p0001, p5.00_sc00037_p0105, p5.00_sc00104_p0090, p5.00_sc00019_p0158, p5.00_sc00003_p0139, p5.00_sc00045_p0006, p5.00_sc00076_p0006, p5.00_sc00296_p0001, p5.00_sc00351_p0004,
p5.00_sc00335_p0009, p5.00_sc00209_p0011, p5.00_sc00020_p0075, p5.00_sc00073_p0050, p5.00_sc00023_p0130, p5.00_sc00036_p0083, p5.00_sc00006_p0071, p5.00_sc00033_p0214, p5.00_sc00031_p0161, p5.00_sc00180_p0016, p5.00_sc00065_p0016, p5.00_sc00035_p0038, p5.00_sc00019_p0167, p5.00_sc00030_p0067, p5.00_sc00007_p0119, p5.00_sc00075_p0022, p5.00_sc00004_p0232, p5.00_sc00016_p0105, p5.00_sc00254_p0017, p5.00_sc00085_p0060, p5.00_sc00007_p0234, p5.00_sc00037_p0075, p5.00_sc00018_p0098, p5.00_sc00061_p0023, p5.00_sc00003_p0426,
p5.00_sc00178_p0009, p5.00_sc00133_p0023, p5.00_sc00016_p0104, p5.00_sc00034_p0059, p5.00_sc00100_p0024, p5.00_sc00120_p0006, p5.00_sc00006_p0043, p5.00_sc01735_p0001, p5.00_sc00003_p0427, p5.00_sc00454_p0004, p5.00_sc01679_p0001, p5.00_sc00049_p0028, p5.00_sc00085_p0061, p5.00_sc00008_p0129, p5.00_sc00007_p0035, p5.00_sc00002_p0180

RNA biosynthesis > transcriptional regulation > AHL transcription factor superfamily (40):
- p5.00_sc00024_p0088
- p5.00_sc00084_p0124
- p5.00_sc00134_p0051
- p5.00_sc00012_p0016
- p5.00_sc00505_p0003
- p5.00_sc00080_p0027
- p5.00_sc00017_p0159
- p5.00_sc00004_p0066
- p5.00_sc00385_p0016
- p5.00_sc00080_p0025
- p5.00_sc00002_p0102
- p5.00_sc00024_p0085
- p5.00_sc00026_p0026
- p5.00_sc00637_p0001
- p5.00_sc00096_p0003
- p5.00_sc00022_p0062
- p5.00_sc00032_p0048
- p5.00_sc00004_p0041
- p5.00_sc00197_p0018
- p5.00_sc00004_p0043
- p5.00_sc00017_p0213
- p5.00_sc00068_p0097
- p5.00_sc00001_p0919
- p5.00_sc00001_p0576
- p5.00_sc00169_p0008
- p5.00_sc00069_p0019
- p5.00_sc00169_p0006
- p5.00_sc00014_p0010
- p5.00_sc00099_p0016
- p5.00_sc00020_p0141
- p5.00_sc00179_p0011
- p5.00_sc00031_p0086
- p5.00_sc01664_p0002
- p5.00_sc00002_p0105
- p5.00_sc00023_p0247
- p5.00_sc00004_p0039
- p5.00_sc00080_p0014
- p5.00_sc00289_p0006
- p5.00_sc00085_p0032
- p5.00_sc00138_p0013

RNA biosynthesis > transcriptional regulation > transcription factor (TCX/CPP) (7):
p5.00_sc00127_p0095, p5.00_sc00001_p0418, p5.00_sc00095_p0047, p5.00_sc00220_p0035, p5.00_sc00050_p0136, p5.00_sc00065_p0104, p5.00_sc00116_p0087
